Polypeptide chain elongation in Adlercreutzia mucosicola

Class: Protein biosynthesis. Proteins placed by automatic annotation (unreviewed entries).

Other members. Genes: efp (GKZ27_06700, A0A6N8JQN7)
